Fe-Mo cofactor biosynthesis in Oceanidesulfovibrio indonesiensis

Class: Cofactor biosynthesis. Proteins placed by automatic annotation (unreviewed entries).

Other members. Genes: DPQ33_11170 (A0A7M3MD88), DPQ33_11190 (A0A7M3MDW9), DPQ33_11180 (A0A7M3MDX7)
